Organism: Aeromonas cavernicola. Proteins placed by automatic annotation (unreviewed entries).

Sub-pathway: L-homoserine from L-aspartate
Step 1 of 3: aspartate kinase (EC 2.7.2.4). Genes: CUC53_11650 (A0A2H9U3K8), CUC53_00035 (A0A2H9U9Q8)
  L-aspartate + ATP = 4-phospho-L-aspartate + ADP [RHEA:23776]
Step 1 of 3: aspartate kinase (EC 2.7.2.4); homoserine dehydrogenase (EC 1.1.1.3). Genes: CUC53_16835 (A0A2H9U0W6), CUC53_09115 (A0A2H9U4Y7)
  L-aspartate + ATP = 4-phospho-L-aspartate + ADP [RHEA:23776]
  L-homoserine + NAD(+) = L-aspartate 4-semialdehyde + NADH + H(+) [RHEA:15757]
  L-homoserine + NADP(+) = L-aspartate 4-semialdehyde + NADPH + H(+) [RHEA:15761]
Step 2 of 3: aspartate-semialdehyde dehydrogenase (EC 1.2.1.11). Genes: asd (CUC53_15650, A0A2H9U1G6), asd (CUC53_03155, A0A2H9U887)
  L-aspartate 4-semialdehyde + phosphate + NADP(+) = 4-phospho-L-aspartate + NADPH + H(+) [RHEA:24284]

Sub-pathway: L-methionine from L-homocysteine (MetE route)
Step 1 of 1: 5-methyltetrahydropteroyltriglutamate--homocysteine S-methyltransferase (EC 2.1.1.14). Genes: metE (CUC53_18210, A0A2H9U057)
  5-methyltetrahydropteroyltri-L-glutamate + L-homocysteine = tetrahydropteroyltri-L-glutamate + L-methionine [RHEA:21196]

Sub-pathway: L-methionine from L-homocysteine (MetH route)
Step 1 of 1: methionine synthase (EC 2.1.1.13). Genes: metH (CUC53_14360, A0A2H9U1Z5)
  (6S)-5-methyl-5,6,7,8-tetrahydrofolate + L-homocysteine = (6S)-5,6,7,8-tetrahydrofolate + L-methionine [RHEA:11172]

Sub-pathway: O-succinyl-L-homoserine from L-homoserine
Step 1 of 1: homoserine O-succinyltransferase (EC 2.3.1.46). Genes: metAS (CUC53_13635, A0A2H9U2H4)
  L-homoserine + succinyl-CoA = O-succinyl-L-homoserine + CoA [RHEA:22008]

Pathway: L-methionine biosynthesis via de novo pathway (amino-acid biosynthesis) in Aeromonas cavernicola.
